D-erythroascorbate biosynthesis in Blyttiomyces helicus

Class: Cofactor biosynthesis. Proteins placed by automatic annotation (unreviewed entries).

Sub-pathway: dehydro-D-arabinono-1,4-lactone from D-arabinose
Step 2 of 2: D-arabinono-1,4-lactone oxidase (EC 1.1.3.37); L-gulonolactone oxidase (EC 1.1.3.8). Genes: BDK51DRAFT_23954 (A0A4P9WAF8)
  D-arabinono-1,4-lactone + O2 = dehydro-D-arabinono-1,4-lactone + H2O2 + H(+) [RHEA:23756]
  L-gulono-1,4-lactone + O2 = L-ascorbate + H2O2 + H(+) [RHEA:32363]
